Organism: Paracoccus lutimaris. Proteins placed by automatic annotation (unreviewed entries).

Sub-pathway: D-ribose 5-phosphate from D-ribulose 5-phosphate (non-oxidative stage)
Step 1 of 1: ribose-5-phosphate isomerase (EC 5.3.1.6). Genes: rpiA (DFP89_1415, A0A368YG29), rpiA (DFP89_12027, A0A368YJ54)
  aldehydo-D-ribose 5-phosphate = D-ribulose 5-phosphate [RHEA:14657]

Sub-pathway: D-glyceraldehyde 3-phosphate and beta-D-fructose 6-phosphate from D-ribose 5-phosphate and D-xylulose 5-phosphate (non-oxidative stage)
Step 2 of 3: transaldolase (EC 2.2.1.2). Genes: tal (DFP89_11945, A0A368YMG3)
  D-sedoheptulose 7-phosphate + D-glyceraldehyde 3-phosphate = D-erythrose 4-phosphate + beta-D-fructose 6-phosphate [RHEA:17053]

Sub-pathway: D-ribulose 5-phosphate from D-glucose 6-phosphate (oxidative stage)
Step 1 of 3: glucose-6-phosphate dehydrogenase (NADP(+)) (EC 1.1.1.49); glucose-6-phosphate dehydrogenase [NAD(P)(+)] (EC 1.1.1.363). Genes: zwf (DFP89_10171, A0A368ZA23)
  D-glucose 6-phosphate + NADP(+) = 6-phospho-D-glucono-1,5-lactone + NADPH + H(+) [RHEA:15841]
Step 2 of 3: 6-phosphogluconolactonase (EC 3.1.1.31). Genes: pgl (DFP89_10172, A0A368Z9G0)
  6-phospho-D-glucono-1,5-lactone + H2O = 6-phospho-D-gluconate + H(+) [RHEA:12556]
Step 3 of 3: phosphogluconate dehydrogenase (NADP(+)-dependent, decarboxylating) (EC 1.1.1.44). Genes: DFP89_11731 (A0A368YNB7)
  6-phospho-D-gluconate + NADP(+) = D-ribulose 5-phosphate + CO2 + NADPH [RHEA:10116]

Not placed at a step:
Other members. Genes: DFP89_1311 (A0A368YHI9)

Pathway: pentose phosphate pathway (carbohydrate degradation) in Paracoccus lutimaris.
